DUMP biosynthesis in Actinomadura craniellae

Class: Pyrimidine metabolism. Proteins placed by automatic annotation (unreviewed entries).

Sub-pathway: dUMP from dCTP
Step 1 of 1: dCTP deaminase (dUMP-forming) (EC 3.5.4.30). Genes: dcd (DPM19_14480, A0A365H7F2)
  dCTP + 2 H2O = dUMP + NH4(+) + diphosphate [RHEA:19205]

Sub-pathway: dUMP from dCTP (dUTP route)
Step 2 of 2: dUTP diphosphatase (EC 3.6.1.23). Genes: dut (DPM19_28700, A0A365GXP6)
  dUTP + H2O = dUMP + diphosphate + H(+) [RHEA:10248]
